RNA processing > mRNA silencing > transacting siRNA pathway > ssRNA polymerase (RDR6)
Avicennia marina, MapMan bin assignment (PLAZA 5.0)

Identifier: 16.9.1.1
Parent bin: RNA processing > mRNA silencing > transacting siRNA pathway

Genes assigned to this bin (1):
- MSTRG.11622
